UMP biosynthesis via de novo pathway in Sus scrofa

Class: Pyrimidine metabolism. Proteins placed by automatic annotation (unreviewed entries).

Sub-pathway: (S)-dihydroorotate from bicarbonate
Step 2 of 3: aspartate carbamoyltransferase (EC 2.1.3.2); carbamoyl-phosphate synthase (glutamine-hydrolyzing) (EC 6.3.5.5); dihydroorotase (EC 3.5.2.3); carbamoyl-phosphate synthase (ammonia) (EC 6.3.4.16); glutaminase (EC 3.5.1.2). Genes: CAD (I3LLT2)
  carbamoyl phosphate + L-aspartate = N-carbamoyl-L-aspartate + phosphate + H(+) [RHEA:20013]
  hydrogencarbonate + L-glutamine + 2 ATP + H2O = carbamoyl phosphate + L-glutamate + 2 ADP + phosphate + 2 H(+) [RHEA:18633]
  (S)-dihydroorotate + H2O = N-carbamoyl-L-aspartate + H(+) [RHEA:24296]
  hydrogencarbonate + NH4(+) + 2 ATP = carbamoyl phosphate + 2 ADP + phosphate + 2 H(+) [RHEA:18029]
  L-glutamine + H2O = L-glutamate + NH4(+) [RHEA:15889]

Sub-pathway: orotate from (S)-dihydroorotate (quinone route)
Step 1 of 1: dihydroorotate dehydrogenase (quinone) (EC 1.3.5.2). Genes: DHODH (F1S3B0)
  (S)-dihydroorotate + a quinone = orotate + a quinol [RHEA:30187]

Sub-pathway: UMP from orotate
Step 2 of 2: orotidine-5'-phosphate decarboxylase (EC 4.1.1.23); orotate phosphoribosyltransferase (EC 2.4.2.10). Genes: UMPS (F1SQ55)
  orotidine 5'-phosphate + H(+) = UMP + CO2 [RHEA:11596]
  orotidine 5'-phosphate + diphosphate = orotate + 5-phospho-alpha-D-ribose 1-diphosphate [RHEA:10380]
